# Carubv10000120m.g targets

Organism: Capsella rubella
Source: PlantRegMap
Method: promoter motif matches that lie in conserved elements or pass the FunTFBS conservation filter

Targets with a functional binding site (FunTFBS) (87):
Carubv10016278m.g, Carubv10003216m.g, Carubv10000099m.g, Carubv10026858m.g, Carubv10015295m.g, Carubv10022041m.g, Carubv10008166m.g, Carubv10001714m.g, Carubv10000143m.g, Carubv10018658m.g, Carubv10023083m.g, Carubv10026774m.g, Carubv10022783m.g, Carubv10008261m.g, Carubv10010035m.g, Carubv10024717m.g, Carubv10020382m.g, Carubv10022726m.g, Carubv10016005m.g, Carubv10000937m.g, Carubv10027473m.g, Carubv10007462m.g, Carubv10010212m.g, Carubv10014858m.g, Carubv10008203m.g,
Carubv10026255m.g, Carubv10008614m.g, Carubv10004734m.g, Carubv10023027m.g, Carubv10006331m.g, Carubv10014487m.g, Carubv10009010m.g, Carubv10010346m.g, Carubv10005750m.g, Carubv10017121m.g, Carubv10008532m.g, Carubv10005376m.g, Carubv10020432m.g, Carubv10000388m.g, Carubv10021524m.g, Carubv10022253m.g, Carubv10013084m.g, Carubv10026189m.g, Carubv10004494m.g, Carubv10015833m.g, Carubv10013193m.g, Carubv10024784m.g, Carubv10008378m.g, Carubv10023895m.g, Carubv10018477m.g,
Carubv10001707m.g, Carubv10010302m.g, Carubv10019433m.g, Carubv10013600m.g, Carubv10009213m.g, Carubv10009736m.g, Carubv10015771m.g, Carubv10016761m.g, Carubv10027647m.g, Carubv10023040m.g, Carubv10004258m.g, Carubv10016982m.g, Carubv10013512m.g, Carubv10020214m.g, Carubv10019841m.g, Carubv10022769m.g, Carubv10014961m.g, Carubv10008007m.g, Carubv10006699m.g, Carubv10019941m.g, Carubv10017592m.g, Carubv10022836m.g, Carubv10000261m.g, Carubv10010407m.g, Carubv10015972m.g,
Carubv10010828m.g, Carubv10023341m.g, Carubv10022614m.g, Carubv10018956m.g, Carubv10008675m.g, Carubv10004770m.g, Carubv10003629m.g, Carubv10017406m.g, Carubv10004500m.g, Carubv10004572m.g, Carubv10000114m.g, Carubv10003010m.g

Targets with a motif in a conserved element (266):
Carubv10026571m.g, Carubv10007021m.g, Carubv10025175m.g, Carubv10013228m.g, Carubv10017673m.g, Carubv10016853m.g, Carubv10003767m.g, Carubv10005844m.g, Carubv10012498m.g, Carubv10011676m.g, Carubv10010880m.g, Carubv10008179m.g, Carubv10026925m.g, Carubv10010316m.g, Carubv10004549m.g, Carubv10004377m.g, Carubv10021504m.g, Carubv10004613m.g, Carubv10018806m.g, Carubv10009369m.g, Carubv10010931m.g, Carubv10000324m.g, Carubv10009179m.g, Carubv10015576m.g, Carubv10004503m.g,
Carubv10028185m.g, Carubv10000778m.g, Carubv10013069m.g, Carubv10003445m.g, Carubv10017640m.g, Carubv10001585m.g, Carubv10000393m.g, Carubv10006414m.g, Carubv10011824m.g, Carubv10012916m.g, Carubv10010749m.g, Carubv10014948m.g, Carubv10027081m.g, Carubv10024693m.g, Carubv10021044m.g, Carubv10020097m.g, Carubv10017094m.g, Carubv10022154m.g, Carubv10024102m.g, Carubv10002685m.g, Carubv10016686m.g, Carubv10009780m.g, Carubv10013380m.g, Carubv10026101m.g, Carubv10003061m.g,
Carubv10024347m.g, Carubv10003721m.g, Carubv10014646m.g, Carubv10003239m.g, Carubv10003682m.g, Carubv10018159m.g, Carubv10010897m.g, Carubv10000362m.g, Carubv10023022m.g, Carubv10001651m.g, Carubv10014443m.g, Carubv10020435m.g, Carubv10020817m.g, Carubv10013793m.g, Carubv10028560m.g, Carubv10026265m.g, Carubv10014390m.g, Carubv10019311m.g, Carubv10018733m.g, Carubv10008101m.g, Carubv10008296m.g, Carubv10026999m.g, Carubv10000089m.g, Carubv10014915m.g, Carubv10009150m.g,
Carubv10007072m.g, Carubv10023839m.g, Carubv10025092m.g, Carubv10025130m.g, Carubv10009265m.g, Carubv10013023m.g, Carubv10012959m.g, Carubv10023154m.g, Carubv10014913m.g, Carubv10003123m.g, Carubv10000701m.g, Carubv10020414m.g, Carubv10017724m.g, Carubv10011418m.g, Carubv10000844m.g, Carubv10023474m.g, Carubv10008328m.g, Carubv10017784m.g, Carubv10011564m.g, Carubv10005436m.g, Carubv10001825m.g, Carubv10019790m.g, Carubv10005883m.g, Carubv10000830m.g, Carubv10026718m.g,
Carubv10005168m.g, Carubv10016318m.g, Carubv10023086m.g, Carubv10019660m.g, Carubv10020403m.g, Carubv10026594m.g, Carubv10006724m.g, Carubv10014572m.g, Carubv10006934m.g, Carubv10025652m.g, Carubv10024366m.g, Carubv10011174m.g, Carubv10026399m.g, Carubv10001994m.g, Carubv10004651m.g, Carubv10000997m.g, Carubv10005832m.g, Carubv10007418m.g, Carubv10004105m.g, Carubv10022987m.g, Carubv10014247m.g, Carubv10024264m.g, Carubv10005722m.g, Carubv10022833m.g, Carubv10012222m.g,
Carubv10010816m.g, Carubv10022037m.g, Carubv10014878m.g, Carubv10006853m.g, Carubv10023936m.g, Carubv10014649m.g, Carubv10005986m.g, Carubv10019756m.g, Carubv10013459m.g, Carubv10024628m.g, Carubv10024898m.g, Carubv10021511m.g, Carubv10003979m.g, Carubv10007200m.g, Carubv10000426m.g, Carubv10020347m.g, Carubv10025310m.g, Carubv10021686m.g, Carubv10011093m.g, Carubv10013385m.g, Carubv10011626m.g, Carubv10002232m.g, Carubv10026722m.g, Carubv10005178m.g, Carubv10010517m.g,
Carubv10024883m.g, Carubv10008429m.g, Carubv10019458m.g, Carubv10019038m.g, Carubv10025478m.g, Carubv10000164m.g, Carubv10002002m.g, Carubv10018672m.g, Carubv10017199m.g, Carubv10026260m.g, Carubv10022841m.g, Carubv10001534m.g, Carubv10004810m.g, Carubv10006348m.g, Carubv10023739m.g, Carubv10016564m.g, Carubv10005728m.g, Carubv10025066m.g, Carubv10009910m.g, Carubv10013035m.g, Carubv10014314m.g, Carubv10013242m.g, Carubv10002141m.g, Carubv10010712m.g, Carubv10014024m.g,
Carubv10021422m.g, Carubv10027141m.g, Carubv10020136m.g, Carubv10015149m.g, Carubv10006385m.g, Carubv10013168m.g, Carubv10001214m.g, Carubv10008475m.g, Carubv10001725m.g, Carubv10006600m.g, Carubv10001809m.g, Carubv10016018m.g, Carubv10026229m.g, Carubv10020327m.g, Carubv10025841m.g, Carubv10022215m.g, Carubv10006042m.g, Carubv10003173m.g, Carubv10021954m.g, Carubv10017931m.g, Carubv10018198m.g, Carubv10002238m.g, Carubv10018148m.g, Carubv10015463m.g, Carubv10005667m.g,
Carubv10022312m.g, Carubv10001934m.g, Carubv10014325m.g, Carubv10024811m.g, Carubv10027824m.g, Carubv10024399m.g, Carubv10011099m.g, Carubv10014688m.g, Carubv10026425m.g, Carubv10005705m.g, Carubv10009169m.g, Carubv10001538m.g, Carubv10020415m.g, Carubv10011102m.g, Carubv10000403m.g, Carubv10018781m.g, Carubv10004414m.g, Carubv10005254m.g, Carubv10020249m.g, Carubv10020728m.g, Carubv10001519m.g, Carubv10011867m.g, Carubv10024932m.g, Carubv10014664m.g, Carubv10024180m.g,
Carubv10027423m.g, Carubv10001850m.g, Carubv10026442m.g, Carubv10023986m.g, Carubv10021695m.g, Carubv10014564m.g, Carubv10008813m.g, Carubv10012956m.g, Carubv10025155m.g, Carubv10000904m.g, Carubv10020121m.g, Carubv10010821m.g, Carubv10027535m.g, Carubv10003758m.g, Carubv10019058m.g, Carubv10007636m.g, Carubv10013332m.g, Carubv10013252m.g, Carubv10021115m.g, Carubv10005987m.g, Carubv10013765m.g, Carubv10018087m.g, Carubv10022398m.g, Carubv10004910m.g, Carubv10010648m.g,
Carubv10019255m.g, Carubv10023186m.g, Carubv10014066m.g, Carubv10019939m.g, Carubv10024449m.g, Carubv10023471m.g, Carubv10018278m.g, Carubv10018832m.g, Carubv10020670m.g, Carubv10003419m.g, Carubv10023632m.g, Carubv10018106m.g, Carubv10019870m.g, Carubv10012397m.g, Carubv10008363m.g, Carubv10015670m.g
